Chorismate biosynthesis in Halorhodospira halophila SL1

Class: Metabolic intermediate biosynthesis. Proteins placed by automatic annotation (unreviewed entries).

Sub-pathway: chorismate from D-erythrose 4-phosphate and phosphoenolpyruvate
Step 1 of 7: 3-deoxy-7-phosphoheptulonate synthase (EC 2.5.1.54). Genes: Hhal_0996 (A1WVR0)
  D-erythrose 4-phosphate + phosphoenolpyruvate + H2O = 7-phospho-2-dehydro-3-deoxy-D-arabino-heptonate + phosphate [RHEA:14717]
